Selenocysteinyl-tRNA(Sec) biosynthesis in Kingella kingae ATCC 23330

Class: Aminoacyl-tRNA biosynthesis. Proteins placed by automatic annotation (unreviewed entries).

Sub-pathway: L-seryl-tRNA(Sec) from L-serine and tRNA(Sec)
Step 1 of 1: serine--tRNA ligase (EC 6.1.1.11). Genes: serS (HMPREF0476_0941, F5S6V8)
  tRNA(Sec) + L-serine + ATP = L-seryl-tRNA(Sec) + AMP + diphosphate + H(+) [RHEA:42580]
  tRNA(Ser) + L-serine + ATP = L-seryl-tRNA(Ser) + AMP + diphosphate + H(+) [RHEA:12292]
